Nicotinate and nicotinamide metabolism in Thiomonas sp. (strain 3As)
Subsystem of Path2Models BMID000000142146, a genome-scale metabolic model of Thiomonas sp. (strain 3As). It holds 15 reactions and 12 genes.
The model assigns no subsystems; reactions are grouped by the KEGG pathway of their KEGG reaction, so a group may be only a fragment of its pathway. Arrows are two-way because the pipeline did not curate directions.

1. L-aspartate:oxygen oxidoreductase, EC 1.4.3.16
   H(+) + hydrogen peroxide + Iminoaspartate <-> dioxygen + L-aspartate(1-)  (intracellular)
   Genes: nadB

2. L-aspartate:NADP+ oxidoreductase (deaminating), EC 1.4.1.21
   H(+) + H(+) + Iminoaspartate + NADPH <-> L-aspartate(1-) + NADP(+)  (intracellular)
   Genes: nadB

3. L-aspartate:NAD+ oxidoreductase (deaminating), EC 1.4.1.21
   H(+) + H(+) + NADH(2-) + Iminoaspartate <-> L-aspartate(1-) + NAD(+)  (intracellular)
   Genes: nadB

4. Deamido-NAD+:L-glutamine amido-ligase (AMP-forming), EC 6.3.1.5, 6.3.5.1
   H2O + ATP + deamido-NAD(2-) + L-glutamine zwitterion <-> H(+) + diphosphate(3-) + AMP + NAD(+) + L-glutamate  (intracellular)
   Genes: THI_RS10120 or nadE

5. deamido-NAD+:ammonia ligase (AMP-forming), EC 6.3.1.5, 6.3.5.1
   H(+) + diphosphate(3-) + AMP + NAD(+) <-> NH4(+) + ATP + deamido-NAD(2-)  (intracellular)
   Genes: nadE or THI_RS10120

6. ATP:nicotinamide-nucleotide adenylyltransferase, EC 2.7.7.1, 2.7.7.18
   H(+) + nicotinate beta-D-ribonucleotide + ATP <-> diphosphate(3-) + deamido-NAD(2-)  (intracellular)
   Genes: nadD

7. Nicotinate-nucleotide:pyrophosphate phosphoribosyltransferase (carboxylating), EC 2.4.2.19
   2 H(+) + 5-phosphoribosyl diphosphate + quinolinate(2-) <-> diphosphate(3-) + CO(2) + nicotinate beta-D-ribonucleotide  (intracellular)
   Genes: nadC

8. Nicotinate D-ribonucleotide phosphohydrolase, EC 3.1.3.5
   nicotinate beta-D-ribonucleotide + H2O <-> beta-D-ribosylnicotinate + phosphate  (intracellular)
   Genes: surE or THI_RS15290

9. Nicotinate D-ribonucleotide:diphosphate phosphoribosyltransferase, EC 2.4.2.11
   H(+) + nicotinate + 5-phosphoribosyl diphosphate <-> diphosphate(3-) + nicotinate beta-D-ribonucleotide  (intracellular)
   Genes: pncB

10. ATP:nicotinamide-nucleotide adenylyltransferase, EC 2.7.7.1, 2.7.7.18
   H(+) + ATP + beta-nicotinamide D-ribonucleotide <-> diphosphate(3-) + NAD(+)  (intracellular)
   Genes: nadD

11. ATP:NAD+ 2'-phosphotransferase, EC 2.7.1.23
   H(+) + NADP(+) + ADP <-> ATP + NAD(+)  (intracellular)
   Genes: THI_RS15630 or THI_RS04915

12. NADPH:NAD+ oxidoreductase, EC 1.6.1.1, 1.6.1.2
   NADPH + NAD(+) <-> NADH(2-) + NADP(+)  (intracellular)
   Genes: THI_RS04915 or THI_RS15630

13. Nicotinamide amidohydrolase, EC 3.5.1.19
   H2O + nicotinamide <-> NH4(+) + nicotinate  (intracellular)
   Genes: pncA

14. glycerone phosphate:iminosuccinate alkyltransferase (cyclizing), EC 2.5.1.72
   Iminoaspartate + glycerone phosphate <-> 2 H2O + quinolinate(2-) + phosphate  (intracellular)
   Genes: nadA

15. Nicotinamide ribonucleotide phosphohydrolase, EC 3.1.3.5
   H2O + beta-nicotinamide D-ribonucleotide <-> beta-nicotinamide D-riboside + phosphate  (intracellular)
   Genes: surE or THI_RS15290